Organism: Rubrobacter xylanophilus. Proteins placed by automatic annotation (unreviewed entries).

Sub-pathway: (4-hydroxyphenyl)pyruvate from prephenate (NAD(+) route)
Step 1 of 1: prephenate dehydrogenase (EC 1.3.1.12). Genes: RxyAA322_30690 (A0A510HNX9)
  prephenate + NAD(+) = 3-(4-hydroxyphenyl)pyruvate + CO2 + NADH [RHEA:13869]

Pathway: L-tyrosine biosynthesis (amino-acid biosynthesis) in Rubrobacter xylanophilus.
